Organism: Streptomyces angustmyceticus. Proteins placed by automatic annotation (unreviewed entries).

Sub-pathway: (4-hydroxyphenyl)pyruvate from prephenate (NAD(+) route)
Step 1 of 1: prephenate dehydrogenase (EC 1.3.1.12). Genes: San01_55610 (A0A5J4LFV3)
  prephenate + NAD(+) = 3-(4-hydroxyphenyl)pyruvate + CO2 + NADH [RHEA:13869]

Pathway: L-tyrosine biosynthesis (amino-acid biosynthesis) in Streptomyces angustmyceticus.
